Organism: Oryza brachyantha
Source: MapMan bin assignment (PLAZA 5.0)

Lytic vacuole receptor (7):
LOC102701246, OB11G10730, LOC102714108, LOC102702764, LOC102702430, OB04G31840, LOC102720461

Storage vacuole receptor (2):
- LOC102720862 (receptor homology region, transmembrane domain- and RING domain-containing protein 1)
- OB08G10390

Regulatory factor (5):
LOC102718897, OB12G20200, OB0128G10040, LOC102716783, LOC102721078

MapMan bin: Vesicle trafficking > post-Golgi trafficking > vacuolar protein sorting
Identifier: 22.3.3
Parent bin: Vesicle trafficking > post-Golgi trafficking
Child terms with annotated genes: Vesicle trafficking > post-Golgi trafficking > vacuolar protein sorting > lytic vacuole sorting receptor (VSR) (7); Vesicle trafficking > post-Golgi trafficking > vacuolar protein sorting > storage vacuole sorting receptor (RMR) (2); Vesicle trafficking > post-Golgi trafficking > vacuolar protein sorting > regulatory factor (COV1) (5)
